# Aminobenzoate degradation - Providencia rustigianii
KEGG pathway prj00627
Organism: Providencia rustigianii (Prokaryotes > Bacteria > Enterobacteria > Providencia)
The steps and any description are KEGG's general ones. This genome's genes are matched to them by orthology.
Class: Metabolism > Xenobiotics biodegradation and metabolism

Reactions
- Anthraniloyl-CoA => 2-Amino-5-oxocyclohex-1-enecarbonyl-CoA. Anthraniloyl-CoA + Oxygen + 2 NADH + 2 H+ <=> 2-Amino-5-oxocyclohex-1-enecarbonyl-CoA + H2O + 2 NAD+ (R03998, EC 1.14.13.40). Catalysed by anthraniloyl-CoA monooxygenase: namA_1 (NCTC6933_00562).
- Anthraniloyl-CoA => 2-Amino-5-oxocyclohex-1-enecarbonyl-CoA. Anthraniloyl-CoA + Oxygen + 2 NADPH + 2 H+ <=> 2-Amino-5-oxocyclohex-1-enecarbonyl-CoA + H2O + 2 NADP+ (R03999, EC 1.14.13.40). Catalysed by anthraniloyl-CoA monooxygenase: namA_1.
- Benzoyl phosphate => Benzoate. Benzoyl phosphate + H2O <=> Benzoate + Orthophosphate (R01421, EC 3.6.1.7). Catalysed by acylphosphatase: yccX (NCTC6933_01370).
- 4-Hydroxyphenylglyoxylate => 4-Hydroxybenzaldehyde. 4-Hydroxyphenylglyoxylate <=> 4-Hydroxybenzaldehyde + CO2 (R02672, EC 4.1.1.7). Catalysed by benzoylformate decarboxylase: mdlC (NCTC6933_03060).
- alpha-Oxo-benzeneacetic acid => Benzaldehyde. alpha-Oxo-benzeneacetic acid <=> Benzaldehyde + CO2 (R01764, EC 4.1.1.7). Catalysed by benzoylformate decarboxylase: mdlC.
- Phenol => 4-Hydroxybenzoate. 4-Hydroxybenzoate <=> Phenol + CO2 (R01238, EC 4.1.1.61). Catalysed by flavin prenyltransferase: pad1 (NCTC6933_02358).
- Crotonoyl-CoA => (S)-3-Hydroxybutanoyl-CoA. (S)-3-Hydroxybutanoyl-CoA <=> Crotonoyl-CoA + H2O (R03026, EC 4.2.1.17). Catalysed by enoyl-CoA hydratase: echA8_2 (NCTC6933_00255).
- Benzonitrile => Benzoate. Benzonitrile + 2 H2O <=> Benzoate + Ammonia (R05591, EC 3.5.5.1). Catalysed by nitrilase: nitA (NCTC6933_00565).
